Amino acid metabolism > degradation > methionine
Vanilla planifolia, MapMan bin assignment (PLAZA 5.0)

Identifier: 4.2.9
Parent bin: Amino acid metabolism > degradation
Child terms with annotated genes: Amino acid metabolism > degradation > methionine > methionine gamma-lyase (3)

Amino acid metabolism > degradation > methionine > methionine gamma-lyase (3):
- HPP92_003298
- HPP92_014941
- HPP92_014987
